Organism: Chenopodium quinoa
Source: MapMan bin assignment (PLAZA 5.0)

Subgroup 1 (14):
AUR62000831, AUR62000832, AUR62005142, AUR62005143, AUR62017917, AUR62026772, AUR62026774, AUR62026775, AUR62026779, LOC110682015, LOC110696553, LOC110709060, LOC110725797, LOC110725800

Glucuronoxylan (2):
AUR62014953, LOC110730897

MapMan bin: Cell wall organisation > hemicellulose > xylan > biosynthesis > glucuronosyltransferase activities
Identifier: 21.2.2.1.2
Parent bin: Cell wall organisation > hemicellulose > xylan > biosynthesis
Child terms with annotated genes: Cell wall organisation > hemicellulose > xylan > biosynthesis > glucuronosyltransferase activities > glucuronosyltransferase (GUX) (14); Cell wall organisation > hemicellulose > xylan > biosynthesis > glucuronosyltransferase activities > glucuronoxylan glucuronosyltransferase (IRX7) (2)
